MapMan bin: Secondary metabolism > phenolics > flavonoid biosynthesis > flavanones > chalcone isomerase
Species: Carica papaya
Database: MapMan bin assignment (PLAZA 5.0)
Identifier: 9.2.2.3.1
Parent bin: Secondary metabolism > phenolics > flavonoid biosynthesis > flavanones

Genes assigned to this bin (2):
- Cpa.g.sc19.60
- Cpa.g.sc1855.1
